# Fatty acid elongation - Drosophila yakuba
KEGG pathway dya00062
Organism: Drosophila yakuba (Eukaryotes > Animals > Insects > Diptera)
Derived from the reference map by orthology, which does not show that the pathway is active here.
Class: Metabolism > Lipid metabolism

Fatty acid elongation in mitochondria (module M00085, complete in this genome):
1. Acyl-CoA + Acetyl-CoA => 3-Oxoacyl-CoA. Acyl-CoA + Acetyl-CoA <=> CoA + 3-Oxoacyl-CoA (R00391, EC 2.3.1.16). Catalysed by acetyl-CoA acyltransferase 2: Dyak_yip2 (Dyak_GE18877); acetyl-CoA acyltransferase: Dyak_GE11519.
2. 3-Oxoacyl-CoA <=> (3S)-3-Hydroxyacyl-CoA. (3S)-3-Hydroxyacyl-CoA + NAD+ <=> 3-Oxoacyl-CoA + NADH + H+ (R01778, EC 1.1.1.211). Catalysed by enoyl-CoA hydratase / long-chain 3-hydroxyacyl-CoA dehydrogenase: Dyak_GE10479.
3. (3S)-3-Hydroxyacyl-CoA <=> trans-2,3-Dehydroacyl-CoA. (3S)-3-Hydroxyacyl-CoA <=> trans-2,3-Dehydroacyl-CoA + H2O (R02685, EC 4.2.1.17). Catalysed by enoyl-CoA hydratase: Dyak_GE13337; enoyl-CoA hydratase / long-chain 3-hydroxyacyl-CoA dehydrogenase: Dyak_GE10479.
4. trans-2,3-Dehydroacyl-CoA => Acyl-CoA. Acyl-CoA + NADP+ <=> trans-2,3-Dehydroacyl-CoA + NADPH + H+ (R07162, EC 1.3.1.38). Catalysed by mitochondrial enoyl-[acyl-carrier protein] reductase / trans-2-enoyl-CoA reductase: Dyak_GE13334.
5. From the substrate of step 1: Butanoyl-CoA + Acetyl-CoA => 3-Oxohexanoyl-CoA. Acetyl-CoA + Butanoyl-CoA <=> CoA + 3-Oxohexanoyl-CoA (R01177, EC 2.3.1.16). Catalysed by acetyl-CoA acyltransferase 2: Dyak_yip2; acetyl-CoA acyltransferase: Dyak_GE11519.
6. 3-Oxohexanoyl-CoA <=> (S)-Hydroxyhexanoyl-CoA. (S)-Hydroxyhexanoyl-CoA + NAD+ <=> 3-Oxohexanoyl-CoA + NADH + H+ (R04748, EC 1.1.1.211). Catalysed by enoyl-CoA hydratase / long-chain 3-hydroxyacyl-CoA dehydrogenase: Dyak_GE10479.
7. (S)-Hydroxyhexanoyl-CoA <=> trans-Hex-2-enoyl-CoA. (S)-Hydroxyhexanoyl-CoA <=> trans-Hex-2-enoyl-CoA + H2O (R04749, EC 4.2.1.17). Catalysed by enoyl-CoA hydratase: Dyak_GE13337; enoyl-CoA hydratase / long-chain 3-hydroxyacyl-CoA dehydrogenase: Dyak_GE10479.
8. trans-Hex-2-enoyl-CoA => Hexanoyl-CoA. trans-Hex-2-enoyl-CoA + NADPH + H+ <=> Hexanoyl-CoA + NADP+ (R06985, EC 1.3.1.38). Catalysed by mitochondrial enoyl-[acyl-carrier protein] reductase / trans-2-enoyl-CoA reductase: Dyak_GE13334.
9. Hexanoyl-CoA + Acetyl-CoA => 3-Oxooctanoyl-CoA. Hexanoyl-CoA + Acetyl-CoA <=> CoA + 3-Oxooctanoyl-CoA (R04747, EC 2.3.1.16). Catalysed by acetyl-CoA acyltransferase 2: Dyak_yip2; acetyl-CoA acyltransferase: Dyak_GE11519.
10. 3-Oxooctanoyl-CoA <=> (S)-3-Hydroxyoctanoyl-CoA. (S)-3-Hydroxyoctanoyl-CoA + NAD+ <=> 3-Oxooctanoyl-CoA + NADH + H+ (R04745, EC 1.1.1.211). Catalysed by enoyl-CoA hydratase / long-chain 3-hydroxyacyl-CoA dehydrogenase: Dyak_GE10479.
11. (S)-3-Hydroxyoctanoyl-CoA <=> trans-Oct-2-enoyl-CoA. (S)-3-Hydroxyoctanoyl-CoA <=> trans-Oct-2-enoyl-CoA + H2O (R04746, EC 4.2.1.17). Catalysed by enoyl-CoA hydratase: Dyak_GE13337; enoyl-CoA hydratase / long-chain 3-hydroxyacyl-CoA dehydrogenase: Dyak_GE10479.
12. trans-Oct-2-enoyl-CoA => Octanoyl-CoA. Octanoyl-CoA + NADP+ <=> trans-Oct-2-enoyl-CoA + NADPH + H+ (R03776, EC 1.3.1.38). Catalysed by mitochondrial enoyl-[acyl-carrier protein] reductase / trans-2-enoyl-CoA reductase: Dyak_GE13334.
13. Octanoyl-CoA + Acetyl-CoA => 3-Oxodecanoyl-CoA. Octanoyl-CoA + Acetyl-CoA <=> CoA + 3-Oxodecanoyl-CoA (R03778, EC 2.3.1.16). Catalysed by acetyl-CoA acyltransferase 2: Dyak_yip2; acetyl-CoA acyltransferase: Dyak_GE11519.
14. 3-Oxodecanoyl-CoA <=> (S)-Hydroxydecanoyl-CoA. (S)-Hydroxydecanoyl-CoA + NAD+ <=> 3-Oxodecanoyl-CoA + NADH + H+ (R04743, EC 1.1.1.211). Catalysed by enoyl-CoA hydratase / long-chain 3-hydroxyacyl-CoA dehydrogenase: Dyak_GE10479.
15. (S)-Hydroxydecanoyl-CoA <=> trans-Dec-2-enoyl-CoA. (S)-Hydroxydecanoyl-CoA <=> trans-Dec-2-enoyl-CoA + H2O (R04744, EC 4.2.1.17). Catalysed by enoyl-CoA hydratase: Dyak_GE13337; enoyl-CoA hydratase / long-chain 3-hydroxyacyl-CoA dehydrogenase: Dyak_GE10479.
16. trans-Dec-2-enoyl-CoA => Decanoyl-CoA. Decanoyl-CoA + NADP+ <=> trans-Dec-2-enoyl-CoA + NADPH + H+ (R04753, EC 1.3.1.38). Catalysed by mitochondrial enoyl-[acyl-carrier protein] reductase / trans-2-enoyl-CoA reductase: Dyak_GE13334.
17. Decanoyl-CoA + Acetyl-CoA => 3-Oxododecanoyl-CoA. Decanoyl-CoA + Acetyl-CoA <=> CoA + 3-Oxododecanoyl-CoA (R04742, EC 2.3.1.16). Catalysed by acetyl-CoA acyltransferase 2: Dyak_yip2; acetyl-CoA acyltransferase: Dyak_GE11519.
18. 3-Oxododecanoyl-CoA <=> (S)-3-Hydroxydodecanoyl-CoA. (S)-3-Hydroxydodecanoyl-CoA + NAD+ <=> 3-Oxododecanoyl-CoA + NADH + H+ (R04741, EC 1.1.1.211). Catalysed by enoyl-CoA hydratase / long-chain 3-hydroxyacyl-CoA dehydrogenase: Dyak_GE10479.
19. (S)-3-Hydroxydodecanoyl-CoA <=> 2-trans-Dodecenoyl-CoA. (S)-3-Hydroxydodecanoyl-CoA <=> 2-trans-Dodecenoyl-CoA + H2O (R04170, EC 4.2.1.17). Catalysed by enoyl-CoA hydratase: Dyak_GE13337; enoyl-CoA hydratase / long-chain 3-hydroxyacyl-CoA dehydrogenase: Dyak_GE10479.
20. 2-trans-Dodecenoyl-CoA => Lauroyl-CoA. Lauroyl-CoA + NADP+ <=> 2-trans-Dodecenoyl-CoA + NADPH + H+ (R03856, EC 1.3.1.38). Catalysed by mitochondrial enoyl-[acyl-carrier protein] reductase / trans-2-enoyl-CoA reductase: Dyak_GE13334.
21. Lauroyl-CoA + Acetyl-CoA => 3-Oxotetradecanoyl-CoA. Lauroyl-CoA + Acetyl-CoA <=> CoA + 3-Oxotetradecanoyl-CoA (R03858, EC 2.3.1.16). Catalysed by acetyl-CoA acyltransferase 2: Dyak_yip2; acetyl-CoA acyltransferase: Dyak_GE11519.
22. 3-Oxotetradecanoyl-CoA <=> (S)-3-Hydroxytetradecanoyl-CoA. (S)-3-Hydroxytetradecanoyl-CoA + NAD+ <=> 3-Oxotetradecanoyl-CoA + NADH (R04739, EC 1.1.1.211). Catalysed by enoyl-CoA hydratase / long-chain 3-hydroxyacyl-CoA dehydrogenase: Dyak_GE10479.
23. (S)-3-Hydroxytetradecanoyl-CoA <=> trans-Tetradec-2-enoyl-CoA. (S)-3-Hydroxytetradecanoyl-CoA <=> trans-Tetradec-2-enoyl-CoA + H2O (R04740, EC 4.2.1.17). Catalysed by enoyl-CoA hydratase: Dyak_GE13337; enoyl-CoA hydratase / long-chain 3-hydroxyacyl-CoA dehydrogenase: Dyak_GE10479.
24. trans-Tetradec-2-enoyl-CoA => Tetradecanoyl-CoA. Tetradecanoyl-CoA + NADP+ <=> trans-Tetradec-2-enoyl-CoA + NADPH + H+ (R03989, EC 1.3.1.38). Catalysed by mitochondrial enoyl-[acyl-carrier protein] reductase / trans-2-enoyl-CoA reductase: Dyak_GE13334.
25. Tetradecanoyl-CoA + Acetyl-CoA => 3-Oxopalmitoyl-CoA. Tetradecanoyl-CoA + Acetyl-CoA <=> CoA + 3-Oxopalmitoyl-CoA (R03991, EC 2.3.1.16). Catalysed by acetyl-CoA acyltransferase 2: Dyak_yip2; acetyl-CoA acyltransferase: Dyak_GE11519.
26. 3-Oxopalmitoyl-CoA <=> (S)-3-Hydroxyhexadecanoyl-CoA. (S)-3-Hydroxyhexadecanoyl-CoA + NAD+ <=> 3-Oxopalmitoyl-CoA + NADH + H+ (R04737, EC 1.1.1.211). Catalysed by enoyl-CoA hydratase / long-chain 3-hydroxyacyl-CoA dehydrogenase: Dyak_GE10479.
27. (S)-3-Hydroxyhexadecanoyl-CoA <=> trans-Hexadec-2-enoyl-CoA. (S)-3-Hydroxyhexadecanoyl-CoA <=> trans-Hexadec-2-enoyl-CoA + H2O (R04738, EC 4.2.1.17). Catalysed by enoyl-CoA hydratase: Dyak_GE13337; enoyl-CoA hydratase / long-chain 3-hydroxyacyl-CoA dehydrogenase: Dyak_GE10479.
28. trans-Hexadec-2-enoyl-CoA => Palmitoyl-CoA. Palmitoyl-CoA + NADP+ <=> trans-Hexadec-2-enoyl-CoA + NADPH + H+ (R01278, EC 1.3.1.38). Catalysed by mitochondrial enoyl-[acyl-carrier protein] reductase / trans-2-enoyl-CoA reductase: Dyak_GE13334.

Further reactions:
Palmitoyl-CoA => Hexadecanoic acid. Palmitoyl-CoA + H2O <=> CoA + Hexadecanoic acid (R01274, EC 3.1.2.22). Catalysed by palmitoyl-protein thioesterase: Dyak_GE17436, Dyak_GE18522.
Malonyl-CoA + Very-long-chain acyl-CoA => Very-long-chain 3-oxoacyl-CoA. Very-long-chain acyl-CoA + Malonyl-CoA <=> Very-long-chain 3-oxoacyl-CoA + CO2 + CoA (R10825, EC 2.3.1.199). Catalysed by elongation of very long chain fatty acids protein 6: Dyak_GE22199; elongation of very long chain fatty acids protein 4: Dyak_GE20238, Dyak_GE20239; elongation of very long chain fatty acids protein 7: Dyak_GE10338, Dyak_GE11104, Dyak_GE24026, Dyak_GE24722, Dyak_GE24723, Dyak_GE25346, Dyak_GE25348, Dyak_GE25754, Dyak_GE25995.
Very-long-chain 3-oxoacyl-CoA => Very-long-chain (3R)-3-hydroxyacyl-CoA. Very-long-chain (3R)-3-hydroxyacyl-CoA + NADP+ <=> Very-long-chain 3-oxoacyl-CoA + NADPH + H+ (R10826, EC 1.1.1.330). Catalysed by 17beta-estradiol 17-dehydrogenase / very-long-chain 3-oxoacyl-CoA reductase: Dyak_GE15745.
Very-long-chain (3R)-3-hydroxyacyl-CoA => Very-long-chain trans-2,3-dehydroacyl-CoA. Very-long-chain (3R)-3-hydroxyacyl-CoA <=> Very-long-chain trans-2,3-dehydroacyl-CoA + H2O (R10827, EC 4.2.1.134). Catalysed by very-long-chain (3R)-3-hydroxyacyl-CoA dehydratase: Dyak_GE11580, Dyak_GE12555.
Very-long-chain trans-2,3-dehydroacyl-CoA => Long-chain acyl-CoA. Very-long-chain acyl-CoA + NADP+ <=> Very-long-chain trans-2,3-dehydroacyl-CoA + NADPH + H+ (R10828, EC 1.3.1.93). Catalysed by very-long-chain enoyl-CoA reductase: Dyak_GE21388.

Compounds on the reference map, across all species:
Acetyl-CoA; Acyl-CoA; Malonyl-CoA; Butanoyl-CoA; Palmitoyl-CoA; Fatty acid; Hexadecanoic acid; 3-Oxoacyl-CoA; 2,3-Dehydroacyl-CoA; Long-chain fatty acid; (3S)-3-Hydroxyacyl-CoA; trans-2,3-Dehydroacyl-CoA; Lauroyl-CoA; Octanoyl-CoA; Tetradecanoyl-CoA; Long-chain acyl-CoA; 2-trans-Dodecenoyl-CoA; (S)-3-Hydroxyhexadecanoyl-CoA; 3-Oxopalmitoyl-CoA; (S)-3-Hydroxytetradecanoyl-CoA; 3-Oxotetradecanoyl-CoA; (S)-3-Hydroxydodecanoyl-CoA; 3-Oxododecanoyl-CoA; (S)-Hydroxydecanoyl-CoA; 3-Oxodecanoyl-CoA; (S)-3-Hydroxyoctanoyl-CoA; 3-Oxooctanoyl-CoA; (S)-Hydroxyhexanoyl-CoA; 3-Oxohexanoyl-CoA; Hexanoyl-CoA; trans-Hex-2-enoyl-CoA; trans-Hexadec-2-enoyl-CoA; trans-Tetradec-2-enoyl-CoA; Decanoyl-CoA; trans-Dec-2-enoyl-CoA; trans-Oct-2-enoyl-CoA

Modules complete in this genome:
Fatty acid elongation in endoplasmic reticulum (M00415)
Fatty acid elongation in mitochondria (M00085)
